Isoprenoid biosynthesis in Candidatus Endoriftia persephone

Genome GCF_023733635.1 (Gammaproteobacteria); 10 of 18 orthologous groups present.

- GlpA, Glycerol-3-phosphate dehydrogenase (COG0578; EC 1.1.5.3): L0Y14_RS01595 (WP_006475631.1, 392 aa)
- GpsA, Glycerol-3-phosphate dehydrogenase (COG0240; EC 1.1.1.94): L0Y14_RS00200 (WP_005964257.1, 335 aa)
- Idi, Isopentenyldiphosphate isomerase (COG1443; EC 5.3.3.2): L0Y14_RS10195 (WP_039960699.1, 283 aa)
- Dxr, 1-deoxy-D-xylulose 5-phosphate reductoisomerase (COG0743; EC 1.1.1.267): L0Y14_RS04835 (WP_006475412.1, 392 aa)
- IspA, Geranylgeranyl pyrophosphate synthase (COG0142; EC 2.5.1.10): L0Y14_RS06415 (WP_006474060.1, 290 aa), L0Y14_RS14135 (WP_005960787.1, 322 aa)
- IspD, 2-C-methyl-D-erythritol 4-phosphate cytidylyltransferase (COG1211; EC 2.7.7.60): L0Y14_RS04630 (WP_005961756.1, 235 aa)
- IspE, 4-diphosphocytidyl-2-C-methyl-D-erythritol 2-phosphate synthase (COG1947; EC 2.7.1.148): L0Y14_RS01670 (WP_006475779.1, 284 aa)
- IspF, 2-C-methyl-D-erythritol 2,4-cyclodiphosphate synthase (COG0245; EC 4.6.1.12): L0Y14_RS04640 (WP_040819767.1, 156 aa)
- IspG, 4-hydroxy-3-methylbut-2-enyl diphosphate synthase IspG/GcpE (COG0821; EC 1.17.7.1;EC 1.17.7.3): L0Y14_RS03845 (WP_005965876.1, 408 aa)
- IspH, 4-Hydroxy-3-methylbut-2-enyl diphosphate reductase IspH (COG0761; EC 1.17.7.4): L0Y14_RS13690 (WP_005965666.1, 313 aa)
Not found in this genome: DAK1 (COG2376), GldA (COG0371), PksG (COG3425), HMG1 (COG1257), ERG12 (COG1577), ERG8 (COG3890), MVD1 (COG3407), LldD (COG1304)
